RNA biosynthesis > transcriptional regulation > transcription factor (SRS)
Solanum lycopersicum, MapMan bin assignment (MapMan store resource 539)

Identifier: 15.5.44
Parent bin: RNA biosynthesis > transcriptional regulation

Genes assigned to this bin (5):
LOC101251254, LOC101255342, Solyc02g084680, Solyc04g080970, Solyc11g064800
